L-lysine biosynthesis via DAP pathway in Legionella donaldsonii

Class: Amino-acid biosynthesis. Proteins placed by automatic annotation (unreviewed entries).

Sub-pathway: (S)-tetrahydrodipicolinate from L-aspartate
Step 1 of 4: aspartate kinase (EC 2.7.2.4). Genes: lysAC_2 (NCTC13292_02079, A0A378J680)
  L-aspartate + ATP = 4-phospho-L-aspartate + ADP [RHEA:23776]
Step 2 of 4: aspartate-semialdehyde dehydrogenase (EC 1.2.1.11). Genes: asd (NCTC13292_02258, A0A378J745)
  L-aspartate 4-semialdehyde + phosphate + NADP(+) = 4-phospho-L-aspartate + NADPH + H(+) [RHEA:24284]
Step 3 of 4: 4-hydroxy-tetrahydrodipicolinate synthase (EC 4.3.3.7). Genes: dapA (NCTC13292_00891, A0A378J0R5)
  L-aspartate 4-semialdehyde + pyruvate = (2S,4S)-4-hydroxy-2,3,4,5-tetrahydrodipicolinate + H2O + H(+) [RHEA:34171]
Step 4 of 4: 4-hydroxy-tetrahydrodipicolinate reductase (EC 1.17.1.8). Genes: dapB (NCTC13292_02774, A0A378JA40)
  (S)-2,3,4,5-tetrahydrodipicolinate + NADP(+) + H2O = (2S,4S)-4-hydroxy-2,3,4,5-tetrahydrodipicolinate + NADPH + H(+) [RHEA:35331]
  (S)-2,3,4,5-tetrahydrodipicolinate + NAD(+) + H2O = (2S,4S)-4-hydroxy-2,3,4,5-tetrahydrodipicolinate + NADH + H(+) [RHEA:35323]

Sub-pathway: LL-2,6-diaminopimelate from (S)-tetrahydrodipicolinate (succinylase route)
Step 1 of 3: 2,3,4,5-tetrahydropyridine-2,6-dicarboxylate N-succinyltransferase (EC 2.3.1.117). Genes: dapD (NCTC13292_01868, A0A378J5A5)
  (S)-2,3,4,5-tetrahydrodipicolinate + succinyl-CoA + H2O = (S)-2-succinylamino-6-oxoheptanedioate + CoA [RHEA:17325]
Step 3 of 3: succinyl-diaminopimelate desuccinylase (EC 3.5.1.18). Genes: dapE (NCTC13292_01869, A0A378J6D5)
  N-succinyl-(2S,6S)-2,6-diaminopimelate + H2O = (2S,6S)-2,6-diaminopimelate + succinate [RHEA:22608]

Sub-pathway: DL-2,6-diaminopimelate from LL-2,6-diaminopimelate
Step 1 of 1: diaminopimelate epimerase (EC 5.1.1.7). Genes: dapF (NCTC13292_00394, A0A378IZ54)
  (2S,6S)-2,6-diaminopimelate = meso-2,6-diaminopimelate [RHEA:15393]

Not placed at a step:
Other members. Genes: lysAC_1 (NCTC13292_01142, A0A378J398)
